EMBL GEMs Paenirhodobacter enshiensis DW2 9: Citric Acid Cycle
Organism: Paenirhodobacter enshiensis DW2 9
12 reactions and 13 genes.
The model file names no subsystems; reactions are grouped by the subsystem or pathway that their identifiers have in BiGG, VMH, KEGG or MetaCyc, so a group may be only a fragment of its pathway.

- CoA + S Succinyldihydrolipoamide → Succinyl-CoA + Dihydrolipoamide in the cytosol. Oxoglutarate dehydrogenase (dihydrolipoamide S-succinyltransferase) (EC 2.3.1.61), encoded by WP_036634773.1.
- ATP + CoA + Succinate ⇌ ADP + Phosphate + Succinyl-CoA in the cytosol. Succinyl-CoA synthetase (ADP-forming) (EC 6.2.1.5), encoded by WP_036634765.1 and WP_036634769.1.
- Fumarate + H2O ⇌ L-Malate in the cytosol. Fumarase (EC 4.2.1.2), encoded by WP_036636657.1.
- L-Malate + NAD+ ⇌ H+ + NADH + Oxaloacetate in the cytosol. Malate dehydrogenase (EC 1.1.1.37), encoded by WP_036634763.1 or WP_036636081.1 or WP_051910092.1.
- Acetyl-CoA + H2O + Oxaloacetate → Citrate + CoA + H+ in the cytosol. Citrate synthase (EC 2.3.3.3), encoded by WP_036637655.1 or WP_036638704.1.
- Citrate ⇌ Isocitrate in the cytosol. Aconitase (EC 4.2.1.3), encoded by WP_036636605.1.
- Cis-Aconitate + H2O ⇌ Isocitrate in the cytosol. Aconitase (half-reaction B, Isocitrate hydro-lyase) (EC 4.2.1.3), encoded by WP_036636605.1.
- Isocitrate + NADP+ ⇌ 2-Oxoglutarate + CO2 + NADPH in the cytosol. Isocitrate dehydrogenase (NADP) (EC 1.1.1.42), encoded by WP_036639842.1.
- Citrate ⇌ Cis-Aconitate + H2O in the cytosol. Aconitase (half-reaction A, Citrate hydro-lyase) (EC 4.2.1.3), encoded by WP_036636605.1.
- L-Malate + Ubiquinone-8 → Oxaloacetate + Ubiquinol-8 in the cytosol. Malate dehydrogenase (ubiquinone 8 as acceptor), encoded by WP_036637556.1.
- L-Malate + Menaquinone 8 → Menaquinol 8 + Oxaloacetate in the cytosol. Malate dehydrogenase (menaquinone 8 as acceptor), encoded by WP_036637556.1.
- FADH2 + Fumarate → FAD + Succinate in the cytosol. Succinate dehydrogenase (EC 1.3.5.1), encoded by WP_036636478.1.